Thiamine metabolism - Microbacterium testaceum
KEGG pathway mts00730
Organism: Microbacterium testaceum (Prokaryotes > Bacteria > Actinomycetota > Microbacterium)
Genes are placed on KEGG's reference pathway by orthology. The organism may not use every step.
Class: Metabolism > Metabolism of cofactors and vitamins

Thiamine salvage pathway, HMP/HET => TMP (module M00899, complete in this genome)
(1) 5-(2-Hydroxyethyl)-4-methylthiazole => 4-Methyl-5-(2-phosphooxyethyl)thiazole. ATP + 5-(2-Hydroxyethyl)-4-methylthiazole <=> ADP + 4-Methyl-5-(2-phosphooxyethyl)thiazole (R04448, EC 2.7.1.50). Catalysed by hydroxyethylthiazole kinase: thiM (MTES_1892).
(2) New starting compound: 4-Amino-5-hydroxymethyl-2-methylpyrimidine => 4-Amino-2-methyl-5-(phosphooxymethyl)pyrimidine. ATP + 4-Amino-5-hydroxymethyl-2-methylpyrimidine <=> ADP + 4-Amino-2-methyl-5-(phosphooxymethyl)pyrimidine (R03471, EC 2.7.1.49). Catalysed by hydroxymethylpyrimidine/phosphomethylpyrimidine kinase: MTES_1890.
(3) 4-Amino-2-methyl-5-(phosphooxymethyl)pyrimidine => 4-Amino-5-hydroxymethyl-2-methylpyrimidine diphosphate. ATP + 4-Amino-2-methyl-5-(phosphooxymethyl)pyrimidine <=> ADP + 4-Amino-5-hydroxymethyl-2-methylpyrimidine diphosphate (R04509, EC 2.7.4.7). Catalysed by hydroxymethylpyrimidine/phosphomethylpyrimidine kinase: MTES_1890.
(4) 4-Amino-5-hydroxymethyl-2-methylpyrimidine diphosphate + 4-Methyl-5-(2-phosphooxyethyl)thiazole => Thiamin monophosphate. 4-Amino-5-hydroxymethyl-2-methylpyrimidine diphosphate + 4-Methyl-5-(2-phosphooxyethyl)thiazole <=> Diphosphate + Thiamin monophosphate (R03223, EC 2.5.1.3). Catalysed by thiamine-phosphate pyrophosphorylase: MTES_1891.

Thiamine biosynthesis, archaea, AIR (+ NAD+) => TMP/TPP (module M00896, partly present)
(1) Glycine + NAD+ => ADP-5-ethyl-4-methylthiazole-2-carboxylate. Reaction R12026. No gene is listed for this step.
(2) ADP-5-ethyl-4-methylthiazole-2-carboxylate => 2-(2-Carboxy-4-methylthiazol-5-yl)ethyl phosphate. Reaction R10711. No gene is listed for this step.
(3) New starting compound: Aminoimidazole ribotide => 4-Amino-2-methyl-5-(phosphooxymethyl)pyrimidine. Reaction R03472. No gene is listed for this step.
(4) 4-Amino-2-methyl-5-(phosphooxymethyl)pyrimidine => 4-Amino-5-hydroxymethyl-2-methylpyrimidine diphosphate. Reaction R04509 (MTES_1890), as in step 3 of module M00899.
(5) 4-Amino-5-hydroxymethyl-2-methylpyrimidine diphosphate + 2-(2-Carboxy-4-methylthiazol-5-yl)ethyl phosphate => Thiamin monophosphate. 4-Amino-5-hydroxymethyl-2-methylpyrimidine diphosphate + 2-(2-Carboxy-4-methylthiazol-5-yl)ethyl phosphate <=> Thiamin monophosphate + Diphosphate + CO2 (R10712, EC 2.5.1.3). Catalysed by thiamine-phosphate pyrophosphorylase: MTES_1891.
(6) Thiamin monophosphate => Thiamin diphosphate. ATP + Thiamin monophosphate <=> ADP + Thiamin diphosphate (R00617, EC 2.7.4.16). Catalysed by thiamine-monophosphate kinase: MTES_3237.

Further reactions
  Thiamin monophosphate => Thiamine. Thiamin monophosphate + H2O <=> Thiamine + Orthophosphate (R02135, EC 3.1.3.100). Catalysed by ribosome biogenesis GTPase / thiamine phosphate phosphatase: MTES_0512.
  Thiamin diphosphate => Thiamin monophosphate. Thiamin diphosphate + H2O <=> Thiamin monophosphate + Orthophosphate (R00615, EC 3.6.1.-). Catalysed by ribosome biogenesis GTPase / thiamine phosphate phosphatase: MTES_0512.
  Thiamin diphosphate => Thiamin triphosphate. Thiamin diphosphate + ADP <=> Thiamin triphosphate + AMP (R11319, EC 2.7.4.3). Catalysed by adenylate kinase: MTES_0904.
  D-Glyceraldehyde 3-phosphate + Pyruvate => 1-Deoxy-D-xylulose 5-phosphate. Pyruvate + D-Glyceraldehyde 3-phosphate <=> 1-Deoxy-D-xylulose 5-phosphate + CO2 (R05636, EC 2.2.1.7). Catalysed by 1-deoxy-D-xylulose-5-phosphate synthase: dxs (MTES_3477).
  [Enzyme]-cysteine + L-Cysteine => [Enzyme]-S-sulfanylcysteine. [Enzyme]-cysteine + L-Cysteine <=> [Enzyme]-S-sulfanylcysteine + L-Alanine (R07460, EC 2.8.1.7). Catalysed by cysteine desulfurase: MTES_3058, MTES_3289.

Modules complete in this genome
  Thiamine salvage pathway, HMP/HET => TMP (M00899)
